Pathway: Lysine degradation - Streptomyces luomodiensis
KEGG pathway sluo00310
Organism: Streptomyces luomodiensis (Prokaryotes > Bacteria > Actinomycetota > Streptomyces)
Genes are placed on KEGG's reference pathway by orthology. The organism may not use every step.
Class: Metabolism > Amino acid metabolism

## Lysine degradation, bacteria, L-lysine => glutarate => succinate/acetyl-CoA (module M00957, complete in this genome)
(1) L-Lysine => 5-Aminopentanamide. L-Lysine + Oxygen <=> 5-Aminopentanamide + CO2 + H2O (R00449, EC 1.13.12.2). Catalysed by lysine 2-monooxygenase: PS467_15440, PS467_34045.
(2) 5-Aminopentanamide => 5-Aminopentanoate. 5-Aminopentanamide + H2O <=> 5-Aminopentanoate + Ammonia (R02273, EC 3.5.1.30). Catalysed by 5-aminopentanamidase: PS467_34040.
(3) 5-Aminopentanoate <=> 5-Oxopentanoate. 5-Aminopentanoate + 2-Oxoglutarate <=> 5-Oxopentanoate + L-Glutamate (R02274, EC 2.6.1.48). Catalysed by 4-aminobutyrate aminotransferase / (S)-3-amino-2-methylpropionate transaminase / 5-aminovalerate transaminase: gabT (PS467_29570).
(4) 5-Oxopentanoate <=> Glutarate. 5-Oxopentanoate + NAD+ + H2O <=> Glutarate + NADH + H+ (R02401, EC 1.2.1.20). Catalysed by succinate-semialdehyde dehydrogenase / glutarate-semialdehyde dehydrogenase: PS467_01005, PS467_03565, PS467_08715, PS467_18620, PS467_24255, PS467_32700.
(5) Glutarate + 2-Oxoglutarate => (S)-2-Hydroxyglutarate + Succinate. Reaction R12216. No gene is listed for this step.
(6) (S)-2-Hydroxyglutarate => 2-Oxoglutarate. (S)-2-Hydroxyglutarate + Quinone <=> 2-Oxoglutarate + Hydroquinone (R12217, EC 1.1.5.13). Catalysed by (S)-2-hydroxyglutarate dehydrogenase: lhgO (PS467_22605).
(7) From the product of step 4: Glutarate => Glutaryl-CoA. Glutarate + Succinyl-CoA <=> Glutaryl-CoA + Succinate (R13035, EC 2.8.3.-). Catalysed by glutaryl-CoA transferase: PS467_34155.
(8) Glutaryl-CoA => Crotonoyl-CoA. Glutaryl-CoA + Electron-transferring flavoprotein <=> Crotonoyl-CoA + Reduced electron-transferring flavoprotein + CO2 (R02488, EC 1.3.8.6). Catalysed by glutaryl-CoA dehydrogenase: PS467_10490.
(9) Crotonoyl-CoA => (S)-3-Hydroxybutanoyl-CoA. (S)-3-Hydroxybutanoyl-CoA <=> Crotonoyl-CoA + H2O (R03026, EC 4.2.1.17). Catalysed by enoyl-CoA hydratase: PS467_28605; 3-hydroxyacyl-CoA dehydrogenase / enoyl-CoA hydratase / 3-hydroxybutyryl-CoA epimerase: PS467_32860.
(10) (S)-3-Hydroxybutanoyl-CoA <=> Acetoacetyl-CoA. (S)-3-Hydroxybutanoyl-CoA + NAD+ <=> Acetoacetyl-CoA + NADH + H+ (R01975, EC 1.1.1.35). Catalysed by 3-hydroxyacyl-CoA dehydrogenase / enoyl-CoA hydratase / 3-hydroxybutyryl-CoA epimerase: PS467_32860.
(11) Acetoacetyl-CoA => Acetyl-CoA. 2 Acetyl-CoA <=> CoA + Acetoacetyl-CoA (R00238, EC 2.3.1.16, 2.3.1.9). Catalysed by acetyl-CoA C-acetyltransferase: PS467_06810, PS467_17635, PS467_28190, PS467_32855, PS467_36020; acetyl-CoA acyltransferase: PS467_08140, PS467_13320.

## Further reactions
* Enzyme N6-(dihydrolipoyl)lysine => Enzyme N6-(lipoyl)lysine. Enzyme N6-(dihydrolipoyl)lysine + NAD+ <=> Enzyme N6-(lipoyl)lysine + NADH + H+ (R07618, EC 1.8.1.4). Catalysed by dihydrolipoyl dehydrogenase: lpdA (PS467_03520), lpdA (PS467_12585).
* Cadaverine => 5-Aminopentanal. Cadaverine + 2-Oxoglutarate <=> 5-Aminopentanal + L-Glutamate (R12214, EC 2.6.1.82). Catalysed by putrescine aminotransferase: PS467_38855.
* 4-Trimethylammoniobutanal => 4-Trimethylammoniobutanoate. 4-Trimethylammoniobutanal + NAD+ + H2O <=> 4-Trimethylammoniobutanoate + NADH + H+ (R03283, EC 1.2.1.3). Catalysed by aldehyde dehydrogenase (NAD+): PS467_00250, PS467_13265, PS467_17930, PS467_19835, PS467_36000, PS467_38525, PS467_39895.

## Modules complete in this genome
* Lysine degradation, bacteria, L-lysine => glutarate => succinate/acetyl-CoA (M00957)
